A KEGG organism pathway
Organism: Cavia porcellus (domestic guinea pig) (Eukaryotes > Animals > Mammals > Rodents)
Derived from the reference map by orthology, which does not show that the pathway is active here.

Interactions and regulation (reference wiring, genes placed by orthology):
Pan2 binds Pan3.
Pabpc1l group (Pabpc1l, Pabpc4, Pabpc5, Pabpc1, Pabpc4l, 100726016 [PABPC]) binds Btg4 group (Btg4, Btg2, Tob1, Btg1, Btg3, Tob2).
Pabpc1l group activates Pan3 by binding.
Pabpc1l group activates Cnot8/Cnot7.

Genes:
Pfkl (100720033): ATP-dependent 6-phosphofructokinase, liver type [K00850; EC 2.7.1.11]
Pfkp (100722738): ATP-dependent 6-phosphofructokinase, platelet type isoform X1 [K00850; EC 2.7.1.11]
Pfkm (100733625): ATP-dependent 6-phosphofructokinase, muscle type isoform X2 [K00850; EC 2.7.1.11]
Pnpt1 (100713826): polyribonucleotide nucleotidyltransferase 1, mitochondrial isoform X1 [K00962; EC 2.7.7.8]
Pnldc1 (100726732): LOW QUALITY PROTEIN: poly(A)-specific ribonuclease PNLDC1 [K01148; EC 3.1.13.4]
Parn (100732149): poly(A)-specific ribonuclease PARN isoform X1 [K01148; EC 3.1.13.4]
Eno1 (100306968): alpha-enolase [K01689; EC 4.2.1.11]
Eno3 (100723905): beta-enolase [K01689; EC 4.2.1.11]
Eno2 (100723977): gamma-enolase [K01689; EC 4.2.1.11]
Tent4a (100713708): non-canonical poly(A) RNA polymerase PAPD7 [K03514; EC 2.7.7.19]
Tent4b (100728742): LOW QUALITY PROTEIN: non-canonical poly(A) RNA polymerase PAPD5 [K03514; EC 2.7.7.19]
Exosc9 (100722848): exosome complex component RRP45 [K03678]
Exosc2 (100730736): exosome complex component RRP4 [K03679]
Hspa9 (100719079): molecular chaperone DnaK [K04043]
Hspd1 (100715481): LOW QUALITY PROTEIN: 60 kDa heat shock protein, mitochondrial [K04077; EC 5.6.1.7]
Exosc1 (100719104): exosome complex component CSL4 [K07573]
Cnot4 (100721176): LOW QUALITY PROTEIN: CCR4-NOT transcription complex subunit 4 [K10643; EC 2.3.2.27]
Exosc4 (100712893): exosome complex component RRP41 [K11600]
Pan2 (100732969): PAN2-PAN3 deadenylation complex catalytic subunit PAN2 isoform X9 [K12571; EC 3.1.13.4]
Pan3 (100720743): PAB-dependent poly(A)-specific ribonuclease subunit 3 [K12572]
Cnot3 (100733669): CCR4-NOT transcription complex subunit 3 [K12580]
Cnot8 (100728895): CCR4-NOT transcription complex subunit 7/8 [K12581]
Cnot7 (100730727): CCR4-NOT transcription complex subunit 7/8 [K12581]
Dcps (100731112): m7GpppX diphosphatase [K12584; EC 3.6.1.59]
Dis3 (100731233): exosome complex exonuclease DIS3/RRP44 [K12585; EC 3.1.13.-]
Exosc8 (100727612): exosome complex component RRP43 [K12586]
100728313: exosome complex component MTR3 [K12587]
Exosc6 (101788453): exosome complex component MTR3 [K12587]
Exosc7 (100713691): exosome complex component RRP42 [K12589]
Exosc5 (100714897): exosome complex component RRP46 [K12590]
Exosc10 (100718123): exosome complex exonuclease RRP6 [K12591; EC 3.1.13.-]
C1d (100731007): exosome complex protein LRP1 [K12592]
100729087: M-phase phosphoprotein 6, animal type [K12593]
Mphosph6 (100730672): M-phase phosphoprotein 6, animal type [K12593]
Zcchc7 (100732205): protein AIR1/2 [K12597]
Mtrex (100734537): superkiller viralicidic activity 2-like 2 [K12598; EC 5.6.2.6]
Skic2 (100715059): helicase SKI2W [K12599; EC 5.6.2.6]
Skic3 (100718450): superkiller protein 3 [K12600]
Skic8 (100720399): WD repeat-containing protein 61 [K12602]
Cnot6 (100715268): LOW QUALITY PROTEIN: CCR4-NOT transcription complex subunit 6 [K12603; EC 3.1.13.4]
Cnot6l (100719915): CCR4-NOT transcription complex subunit 6-like [K12603; EC 3.1.13.4]
Cnot1 (100712839): CCR4-NOT transcription complex subunit 1 [K12604]
Cnot2 (100718705): CCR4-NOT transcription complex subunit 2 [K12605]
Cnot9 (100714731): CCR4-NOT transcription complex subunit 9 [K12606]
Cnot10 (100721627): CCR4-NOT transcription complex subunit 10 [K12607]
Dcp1a (100725542): mRNA-decapping enzyme 1A [K12610; EC 3.-.-.-]
Dcp1b (101789290): mRNA-decapping enzyme 1B [K12611; EC 3.-.-.-]
Dcp2 (100733614): m7GpppN-mRNA hydrolase [K12613; EC 3.6.1.62]
Ddx6 (100135517): probable ATP-dependent RNA helicase DDX6 [K12614; EC 5.6.2.7]
Edc3 (100725172): enhancer of mRNA-decapping protein 3 [K12615]
Edc4 (100730471): enhancer of mRNA-decapping protein 4 [K12616]
Patl1 (100712714): DNA topoisomerase 2-associated protein PAT1 [K12617]
Xrn1 (100732416): 5'-3' exoribonuclease 1 [K12618; EC 3.1.13.-]
Xrn2 (100732138): 5'-3' exoribonuclease 2 isoform X1 [K12619; EC 3.1.13.-]
Lsm1 (100732344): U6 snRNA-associated Sm-like protein LSm1 [K12620]
Lsm2 (100717756): U6 snRNA-associated Sm-like protein LSm2 [K12621]
Lsm3 (100723331): U6 snRNA-associated Sm-like protein LSm3 [K12622]
Lsm4 (100734882): U6 snRNA-associated Sm-like protein LSm4 [K12623]
Lsm5 (100722260): U6 snRNA-associated Sm-like protein LSm5 [K12624]
Lsm6 (100726691): U6 snRNA-associated Sm-like protein LSm6 [K12625]
Lsm7 (100719633): U6 snRNA-associated Sm-like protein LSm7 [K12626]
Lsm8 (100720171): U6 snRNA-associated Sm-like protein LSm8 [K12627]
Pabpc1l (100715402): polyadenylate-binding protein [K13126]
Pabpc4 (100717325): polyadenylate-binding protein [K13126]
Pabpc5 (100720068): polyadenylate-binding protein [K13126]
100726016: polyadenylate-binding protein [K13126]
Pabpc1 (100727743): polyadenylate-binding protein [K13126]
Pabpc4l (100728916): polyadenylate-binding protein [K13126]
Dhx36 (100725329): ATP-dependent RNA helicase DHX36 [K14442; EC 5.6.2.6]
Btg4 (100718872): protein Tob/BTG [K14443]
Btg2 (100727139): protein Tob/BTG [K14443]
Tob1 (100727297): protein Tob/BTG [K14443]
Btg1 (100730291): protein Tob/BTG [K14443]
Btg3 (100732837): protein Tob/BTG [K14443]
Tob2 (100735653): protein Tob/BTG [K14443]
100718426: U8 snoRNA-decapping enzyme-like [K16855; EC 3.6.1.62, 3.6.1.64]
Nudt16 (100718706): U8 snoRNA-decapping enzyme [K16855; EC 3.6.1.62, 3.6.1.64]
Dis3l (100713162): DIS3-like exonuclease 1 [K18681; EC 3.1.13.-]

Name of this pathway: RNA degradation - Cavia porcellus (domestic guinea pig)
KEGG pathway cpoc03018
Class: Genetic Information Processing > Folding, sorting and degradation
